EMBL GEMs Nocardiopsis listeri NBRC 13360: Cell Envelope Biosynthesis
Organism: Nocardiopsis listeri NBRC 13360
126 reactions and 43 genes.
The model file names no subsystems; reactions are grouped by the subsystem or pathway that their identifiers have in BiGG, VMH, KEGG or MetaCyc, so a group may be only a fragment of its pathway.

1. 3-oxoacyl-[acyl-carrier-protein] reductase (n-C4:0), EC 1.1.1.100
   Acetoacetyl-ACP + H+ + NADPH <-> (3R)-3-Hydroxyacyl-[acyl-carrier protein] + NADP+  (cytosol)
   Genes: WP_067605528.1 or WP_084392198.1

2. 3-hydroxyacyl-[acyl-carrier-protein] dehydratase (n-C4:0), EC 4.2.1.58
   (3R)-3-Hydroxyacyl-[acyl-carrier protein] -> But-2-enoyl-[acyl-carrier protein] + H2O  (cytosol)

3. Enoyl-[acyl-carrier-protein] reductase (NADH) (n-C4:0), EC 2.3.1.-
   But-2-enoyl-[acyl-carrier protein] + H+ + NADH -> Butyryl-ACP (n-C4:0ACP) + NAD+  (cytosol)
   Genes: WP_067604754.1

4. 3-oxoacyl-[acyl-carrier-protein] synthase (n-C6:0), EC 2.3.1.86
   Butyryl-ACP (n-C4:0ACP) + H+ + Malonyl-[acyl-carrier protein] -> 3-Oxohexanoyl-[acyl-carrier protein] + Acyl carrier protein + CO2  (cytosol)
   Genes: WP_067605457.1 or WP_084392854.1

5. 3-oxoacyl-[acyl-carrier-protein] reductase (n-C6:0), EC 2.3.1.86
   3-Oxohexanoyl-[acyl-carrier protein] + H+ + NADPH <-> (R)-3-Hydroxyhexanoyl-[acyl-carrier protein] + NADP+  (cytosol)
   Genes: WP_067605528.1 or WP_084392198.1

6. 3-hydroxyacyl-[acyl-carrier-protein] dehydratase (n-C6:0), EC 4.2.1.59
   (R)-3-Hydroxyhexanoyl-[acyl-carrier protein] -> H2O + Trans-Hex-2-enoyl-[acyl-carrier protein]  (cytosol)

7. Enoyl-[acyl-carrier-protein] reductase (NADH) (n-C6:0), EC 2.3.1.-
   H+ + NADH + Trans-Hex-2-enoyl-[acyl-carrier protein] -> Hexanoyl-ACP (n-C6:0ACP) + NAD+  (cytosol)
   Genes: WP_067604754.1

8. 3-oxoacyl-[acyl-carrier-protein] synthase (n-C8:0), EC 2.3.1.86
   H+ + Hexanoyl-ACP (n-C6:0ACP) + Malonyl-[acyl-carrier protein] -> 3-Oxooctanoyl-[acyl-carrier protein] + Acyl carrier protein + CO2  (cytosol)
   Genes: WP_067605457.1 or WP_084392854.1

9. 3-oxoacyl-[acyl-carrier-protein] reductase (n-C8:0), EC 2.3.1.86
   3-Oxooctanoyl-[acyl-carrier protein] + H+ + NADPH <-> (R)-3-Hydroxyoctanoyl-[acyl-carrier protein] + NADP+  (cytosol)
   Genes: WP_067605528.1 or WP_084392198.1

10. 3-hydroxyacyl-[acyl-carrier-protein] dehydratase (n-C8:0), EC 4.2.1.59
   (R)-3-Hydroxyoctanoyl-[acyl-carrier protein] -> H2O + Trans-Oct-2-enoyl-[acyl-carrier protein]  (cytosol)

11. Enoyl-[acyl-carrier-protein] reductase (NADH) (n-C8:0), EC 2.3.1.-
   H+ + NADH + Trans-Oct-2-enoyl-[acyl-carrier protein] -> NAD+ + Octanoyl-ACP (n-C8:0ACP)  (cytosol)
   Genes: WP_067604754.1

12. 3-oxoacyl-[acyl-carrier-protein] synthase (n-C10:0), EC 2.3.1.86
   H+ + Malonyl-[acyl-carrier protein] + Octanoyl-ACP (n-C8:0ACP) -> 3-Oxodecanoyl-[acyl-carrier protein] + Acyl carrier protein + CO2  (cytosol)
   Genes: WP_067605457.1 or WP_084392854.1

13. 3-oxoacyl-[acyl-carrier-protein] reductase (n-C10:0), EC 2.3.1.86
   3-Oxodecanoyl-[acyl-carrier protein] + H+ + NADPH <-> (R)-3-Hydroxydecanoyl-[acyl-carrier protein] + NADP+  (cytosol)
   Genes: WP_067605528.1 or WP_084392198.1

14. 3-hydroxyacyl-[acyl-carrier-protein] dehydratase (n-C10:0), EC 4.2.1.59
   (R)-3-Hydroxydecanoyl-[acyl-carrier protein] -> H2O + Trans-Dec-2-enoyl-[acyl-carrier protein]  (cytosol)

15. Enoyl-[acyl-carrier-protein] reductase (NADH) (n-C10:0), EC 2.3.1.-
   H+ + NADH + Trans-Dec-2-enoyl-[acyl-carrier protein] -> Decanoyl-ACP (n-C10:0ACP) + NAD+  (cytosol)
   Genes: WP_067604754.1

16. 3-oxoacyl-[acyl-carrier-protein] synthase (n-C12:0), EC 2.3.1.86
   Decanoyl-ACP (n-C10:0ACP) + H+ + Malonyl-[acyl-carrier protein] -> 3-Oxododecanoyl-[acyl-carrier protein] + Acyl carrier protein + CO2  (cytosol)
   Genes: WP_067605457.1 or WP_084392854.1

17. 3-oxoacyl-[acyl-carrier-protein] reductase (n-C12:0), EC 2.3.1.86
   3-Oxododecanoyl-[acyl-carrier protein] + H+ + NADPH <-> (R)-3-Hydroxydodecanoyl-[acyl-carrier protein] + NADP+  (cytosol)
   Genes: WP_067605528.1 or WP_084392198.1

18. 3-hydroxyacyl-[acyl-carrier-protein] dehydratase (n-C12:0), EC 4.2.1.59
   (R)-3-Hydroxydodecanoyl-[acyl-carrier protein] -> H2O + Trans-Dodec-2-enoyl-[acyl-carrier protein]  (cytosol)

19. Enoyl-[acyl-carrier-protein] reductase (NADH) (n-C12:0), EC 2.3.1.-
   H+ + NADH + Trans-Dodec-2-enoyl-[acyl-carrier protein] -> Dodecanoyl-ACP (n-C12:0ACP) + NAD+  (cytosol)
   Genes: WP_067604754.1

20. 3-oxoacyl-[acyl-carrier-protein] synthase (n-C14:0), EC 2.3.1.86
   Dodecanoyl-ACP (n-C12:0ACP) + H+ + Malonyl-[acyl-carrier protein] -> 3-Oxotetradecanoyl-[acyl-carrier protein] + Acyl carrier protein + CO2  (cytosol)
   Genes: WP_067605457.1 or WP_084392854.1

21. 3-oxoacyl-[acyl-carrier-protein] reductase (n-C14:0), EC 2.3.1.86
   3-Oxotetradecanoyl-[acyl-carrier protein] + H+ + NADPH <-> (R)-3-Hydroxytetradecanoyl-[acyl-carrier protein] + NADP+  (cytosol)
   Genes: WP_067605528.1 or WP_084392198.1

22. 3-hydroxyacyl-[acyl-carrier-protein] dehydratase (n-C14:0), EC 4.2.1.59
   (R)-3-Hydroxytetradecanoyl-[acyl-carrier protein] -> H2O + Trans-Tetradec-2-enoyl-[acyl-carrier protein]  (cytosol)

23. Enoyl-[acyl-carrier-protein] reductase (NADH) (n-C14:0), EC 2.3.1.-
   H+ + NADH + Trans-Tetradec-2-enoyl-[acyl-carrier protein] -> Myristoyl-ACP (n-C14:0ACP) + NAD+  (cytosol)
   Genes: WP_067604754.1

24. 3-oxoacyl-[acyl-carrier-protein] synthase (n-C16:0), EC 2.3.1.86
   H+ + Malonyl-[acyl-carrier protein] + Myristoyl-ACP (n-C14:0ACP) -> 3-Oxohexadecanoyl-[acyl-carrier protein] + Acyl carrier protein + CO2  (cytosol)
   Genes: WP_067605457.1 or WP_084392854.1

25. 3-oxoacyl-[acyl-carrier-protein] reductase (n-C16:0), EC 2.3.1.86
   3-Oxohexadecanoyl-[acyl-carrier protein] + H+ + NADPH <-> R-3-hydroxypalmitoyl-[acyl-carrier protein] + NADP+  (cytosol)
   Genes: WP_067605528.1 or WP_084392198.1

26. 3-hydroxyacyl-[acyl-carrier-protein] dehydratase (n-C16:0), EC 4.2.1.59
   R-3-hydroxypalmitoyl-[acyl-carrier protein] -> H2O + Trans-Hexadec-2-enoyl-[acyl-carrier protein]  (cytosol)

27. Enoyl-[acyl-carrier-protein] reductase (NADH) (n-C16:0), EC 1.3.1.9
   H+ + NADH + Trans-Hexadec-2-enoyl-[acyl-carrier protein] -> NAD+ + Palmitoyl-ACP (n-C16:0ACP)  (cytosol)
   Genes: WP_067604754.1

28. 3-oxoacyl-[acyl-carrier-protein] synthase (n-C18:0), EC 2.3.1.41
   H+ + Malonyl-[acyl-carrier protein] + Palmitoyl-ACP (n-C16:0ACP) -> 3-Oxooctadecanoyl-[acyl-carrier protein] + Acyl carrier protein + CO2  (cytosol)
   Genes: WP_067605457.1 or WP_084392854.1

29. 3-oxoacyl-[acyl-carrier-protein] reductase (n-C18:0), EC 1.1.1.100
   3-Oxooctadecanoyl-[acyl-carrier protein] + H+ + NADPH <-> (R)-3-Hydroxyoctadecanoyl-[acyl-carrier protein] + NADP+  (cytosol)
   Genes: WP_067605528.1 or WP_084392198.1

30. 3-hydroxyacyl-[acyl-carrier-protein] dehydratase (n-C18:0), EC 4.2.1.61
   (R)-3-Hydroxyoctadecanoyl-[acyl-carrier protein] -> H2O + Trans-octadec-2-enoyl-[acyl-carrier protein]  (cytosol)

31. Enoyl-[acyl-carrier-protein] reductase (NADH) (n-C18:0), EC 1.3.1.9
   H+ + NADH + Trans-octadec-2-enoyl-[acyl-carrier protein] -> NAD+ + Octadecanoyl-ACP (n-C18:0ACP)  (cytosol)
   Genes: WP_067604754.1

32. Enoyl-[acyl-carrier-protein] reductase (NADPH) (n-C18:0), EC 1.3.1.10
   H+ + NADPH + Trans-octadec-2-enoyl-[acyl-carrier protein] -> NADP+ + Octadecanoyl-ACP (n-C18:0ACP)  (cytosol)
   Genes: WP_067604754.1

33. Acyl-[acyl-carrier-protein] synthetase (n-C14:0), EC 6.2.1.20
   Acyl carrier protein + ATP + Tetradecanoate (n-C14:0) -> AMP + Myristoyl-ACP (n-C14:0ACP) + Diphosphate  (cytosol)
   Genes: WP_067606578.1 or WP_084392378.1

34. Acyl-[acyl-carrier-protein] synthetase  (n-C14:1), EC 6.2.1.20
   Acyl carrier protein + ATP + Tetradecenoate (n-C14:1) -> AMP + Diphosphate + Cis-tetradec-7-enoyl-[acyl-carrier protein] (n-C14:1)  (cytosol)
   Genes: WP_067606578.1 or WP_084392378.1

35. 3-oxoacyl-[acyl-carrier-protein] synthase (n-C16:1), EC 2.3.1.41
   H+ + Malonyl-[acyl-carrier protein] + Cis-tetradec-7-enoyl-[acyl-carrier protein] (n-C14:1) -> 3-oxo-cis-palm-9-eoyl-[acyl-carrier protein] + Acyl carrier protein + CO2  (cytosol)
   Genes: WP_067605457.1 or WP_084392854.1

36. 3-oxoacyl-[acyl-carrier-protein] reductase (n-C16:1), EC 1.1.1.100
   3-oxo-cis-palm-9-eoyl-[acyl-carrier protein] + H+ + NADPH -> (R)-3-hydroxy-cis-palm-9-eoyl-[acyl-carrier protein] + NADP+  (cytosol)
   Genes: WP_067605528.1 or WP_084392198.1

37. 3-hydroxyacyl-[acyl-carrier-protein] dehydratase (n-C16:1), EC 4.2.1.61
   (R)-3-hydroxy-cis-palm-9-eoyl-[acyl-carrier protein] -> H2O + Trans-3-cis-9-palmitoleoyl-[acyl-carrier protein]  (cytosol)

38. Enoyl-[acyl-carrier-protein] reductase (NADH) (n-C16:1), EC 1.3.1.9
   H+ + NADH + Trans-3-cis-9-palmitoleoyl-[acyl-carrier protein] -> Cis-hexadec-9-enoyl-[acyl-carrier protein] (n-C16:1) + NAD+  (cytosol)
   Genes: WP_067604754.1

39. 3-oxoacyl-[acyl-carrier-protein] synthase (n-C18:1), EC 2.3.1.179
   H+ + Cis-hexadec-9-enoyl-[acyl-carrier protein] (n-C16:1) + Malonyl-[acyl-carrier protein] -> 3-oxo-cis-vacc-11-enoyl-[acyl-carrier protein] + Acyl carrier protein + CO2  (cytosol)
   Genes: WP_067605457.1 or WP_084392854.1

40. 3-oxoacyl-[acyl-carrier-protein] reductase (n-C18:1), EC 1.1.1.100
   3-oxo-cis-vacc-11-enoyl-[acyl-carrier protein] + H+ + NADPH -> (R)-3-hydroxy-cis-vacc-11-enoyl-[acyl-carrier protein] + NADP+  (cytosol)
   Genes: WP_067605528.1 or WP_084392198.1

41. 3-hydroxyacyl-[acyl-carrier-protein] dehydratase (n-C18:1), EC 4.2.1.61
   (R)-3-hydroxy-cis-vacc-11-enoyl-[acyl-carrier protein] -> H2O + Trans-3-cis-11-vacceoyl-[acyl-carrier protein]  (cytosol)

42. Enoyl-[acyl-carrier-protein] reductase (NADH) (n-C18:1), EC 1.3.1.9
   H+ + NADH + Trans-3-cis-11-vacceoyl-[acyl-carrier protein] -> NAD+ + Cis-octadec-11-enoyl-[acyl-carrier protein] (n-C18:1)  (cytosol)
   Genes: WP_067604754.1

43. Enoyl-[acyl-carrier-protein] reductase (NADPH) (n-C18:1), EC 1.3.1.10
   H+ + NADPH + Trans-3-cis-11-vacceoyl-[acyl-carrier protein] -> NADP+ + Cis-octadec-11-enoyl-[acyl-carrier protein] (n-C18:1)  (cytosol)
   Genes: WP_067604754.1

44. Acyl-[acyl-carrier-protein] synthetase  (n-C16:0), EC 6.2.1.20
   Acyl carrier protein + ATP + Hexadecanoate (n-C16:0) -> AMP + Palmitoyl-ACP (n-C16:0ACP) + Diphosphate  (cytosol)
   Genes: WP_067606578.1 or WP_084392378.1

45. Acyl-[acyl-carrier-protein] synthetase  (n-C16:1)
   Acyl carrier protein + ATP + Hexadecenoate (n-C16:1) -> AMP + Cis-hexadec-9-enoyl-[acyl-carrier protein] (n-C16:1) + Diphosphate  (cytosol)
   Genes: WP_067606578.1 or WP_084392378.1

46. Acyl-[acyl-carrier-protein] synthetase  (n-C18:1)
   Acyl carrier protein + ATP + Octadecenoate (n-C18:1) -> AMP + Cis-octadec-11-enoyl-[acyl-carrier protein] (n-C18:1) + Diphosphate  (cytosol)
   Genes: WP_067606578.1 or WP_084392378.1

47. Acyl-[acyl-carrier-protein] synthetase  (n-C18:0), EC 6.2.1.20
   Acyl carrier protein + ATP + Octadecanoate (n-C18:0) -> AMP + Octadecanoyl-ACP (n-C18:0ACP) + Diphosphate  (cytosol)
   Genes: WP_067606578.1 or WP_084392378.1

48. Acyl-[acyl-carrier-protein] synthetase  (n-C12:0), EC 6.2.1.
   Acyl carrier protein + ATP + Dodecanoate (n-C12:0) -> AMP + Dodecanoyl-ACP (n-C12:0ACP) + Diphosphate  (cytosol)
   Genes: WP_067606578.1 or WP_084392378.1

49. Acyl-[acyl-carrier-protein] synthetase  (n-C10:0), EC 6.2.1.20
   Acyl carrier protein + ATP + Decanoate (n-C10:0) -> AMP + Decanoyl-ACP (n-C10:0ACP) + Diphosphate  (cytosol)
   Genes: WP_067606578.1 or WP_084392378.1

50. Acyl-[acyl-carrier-protein] synthetase  (n-C8:0), EC 6.2.1.
   Acyl carrier protein + ATP + Octanoate (n-C8:0) -> AMP + Octanoyl-ACP (n-C8:0ACP) + Diphosphate  (cytosol)
   Genes: WP_067606578.1 or WP_084392378.1

51. Enoyl-[acyl-carrier-protein] reductase (NADPH) (n-C16:1), EC 1.3.1.10
   H+ + NADPH + Trans-3-cis-9-palmitoleoyl-[acyl-carrier protein] -> Cis-hexadec-9-enoyl-[acyl-carrier protein] (n-C16:1) + NADP+  (cytosol)
   Genes: WP_067604754.1

52. Enoyl-[acyl-carrier-protein] reductase (NADPH) (n-C16:0), EC 1.3.1.10
   H+ + NADPH + Trans-Hexadec-2-enoyl-[acyl-carrier protein] -> NADP+ + Palmitoyl-ACP (n-C16:0ACP)  (cytosol)
   Genes: WP_067604754.1

53. Enoyl-[acyl-carrier-protein] reductase (NADPH) (n-C14:0), EC 2.3.1.86
   H+ + NADPH + Trans-Tetradec-2-enoyl-[acyl-carrier protein] -> Myristoyl-ACP (n-C14:0ACP) + NADP+  (cytosol)
   Genes: WP_067604754.1

54. Enoyl-[acyl-carrier-protein] reductase (NADPH) (n-C12:0), EC 2.3.1.86
   H+ + NADPH + Trans-Dodec-2-enoyl-[acyl-carrier protein] -> Dodecanoyl-ACP (n-C12:0ACP) + NADP+  (cytosol)
   Genes: WP_067604754.1

55. Enoyl-[acyl-carrier-protein] reductase (NADPH) (n-C10:0), EC 2.3.1.86
   H+ + NADPH + Trans-Dec-2-enoyl-[acyl-carrier protein] -> Decanoyl-ACP (n-C10:0ACP) + NADP+  (cytosol)
   Genes: WP_067604754.1

56. Trans-2-decenoyl-ACP isomerase
   Trans-Dec-2-enoyl-[acyl-carrier protein] <-> Cis-dec-3-enoyl-[acyl-carrier protein] (n-C10:1)  (cytosol)

57. 3-oxoacyl-[acyl-carrier-protein] synthase (n-C12:1), EC 2.3.1.41
   Cis-dec-3-enoyl-[acyl-carrier protein] (n-C10:1) + H+ + Malonyl-[acyl-carrier protein] -> 3-oxo-cis-dodec-5-enoyl-[acyl-carrier protein] + Acyl carrier protein + CO2  (cytosol)
   Genes: WP_067605457.1 or WP_084392854.1

58. 3-oxoacyl-[acyl-carrier-protein] reductase (n-C12:1), EC 1.1.1.100
   3-oxo-cis-dodec-5-enoyl-[acyl-carrier protein] + H+ + NADPH -> (R)-3-hydroxy-cis-dodec-5-enoyl-[acyl-carrier protein] + NADP+  (cytosol)
   Genes: WP_067605528.1 or WP_084392198.1

59. 3-hydroxyacyl-[acyl-carrier-protein] dehydratase (n-C12:1), EC 4.2.1.61
   (R)-3-hydroxy-cis-dodec-5-enoyl-[acyl-carrier protein] -> H2O + Trans-3-cis-5-dodecenoyl-[acyl-carrier protein]  (cytosol)

60. Enoyl-[acyl-carrier-protein] reductase (NADH) (n-C12:1), EC 1.3.1.9
   H+ + NADH + Trans-3-cis-5-dodecenoyl-[acyl-carrier protein] -> Cis-dodec-5-enoyl-[acyl-carrier protein] (n-C12:1) + NAD+  (cytosol)
   Genes: WP_067604754.1

61. 3-oxoacyl-[acyl-carrier-protein] synthase (n-C14:1), EC 2.3.1.41
   Cis-dodec-5-enoyl-[acyl-carrier protein] (n-C12:1) + H+ + Malonyl-[acyl-carrier protein] -> 3-oxo-cis-myristol-7-eoyl-[acyl-carrier protein] + Acyl carrier protein + CO2  (cytosol)
   Genes: WP_067605457.1 or WP_084392854.1

62. 3-oxoacyl-[acyl-carrier-protein] reductase (n-C14:1), EC 1.1.1.100
   3-oxo-cis-myristol-7-eoyl-[acyl-carrier protein] + H+ + NADPH -> (R)-3-hydroxy-cis-myristol-7-eoyl-[acyl-carrier protein] + NADP+  (cytosol)
   Genes: WP_067605528.1 or WP_084392198.1

63. 3-hydroxyacyl-[acyl-carrier-protein] dehydratase (n-C14:1), EC 4.2.1.61
   (R)-3-hydroxy-cis-myristol-7-eoyl-[acyl-carrier protein] -> H2O + Trans-3-cis-7-myristoleoyl-[acyl-carrier protein]  (cytosol)

64. Enoyl-[acyl-carrier-protein] reductase (NADH) (n-C14:1), EC 1.3.1.9
   H+ + NADH + Trans-3-cis-7-myristoleoyl-[acyl-carrier protein] -> NAD+ + Cis-tetradec-7-enoyl-[acyl-carrier protein] (n-C14:1)  (cytosol)
   Genes: WP_067604754.1

65. Enoyl-[acyl-carrier-protein] reductase (NADPH) (n-C14:1), EC 1.3.1.10
   H+ + NADPH + Trans-3-cis-7-myristoleoyl-[acyl-carrier protein] -> NADP+ + Cis-tetradec-7-enoyl-[acyl-carrier protein] (n-C14:1)  (cytosol)
   Genes: WP_067604754.1

66. Enoyl-[acyl-carrier-protein] reductase (NADPH) (n-C12:1), EC 1.3.1.10
   H+ + NADPH + Trans-3-cis-5-dodecenoyl-[acyl-carrier protein] -> Cis-dodec-5-enoyl-[acyl-carrier protein] (n-C12:1) + NADP+  (cytosol)
   Genes: WP_067604754.1

67. Enoyl-[acyl-carrier-protein] reductase (NADPH) (n-C8:0), EC 2.3.1.86
   H+ + NADPH + Trans-Oct-2-enoyl-[acyl-carrier protein] -> NADP+ + Octanoyl-ACP (n-C8:0ACP)  (cytosol)
   Genes: WP_067604754.1

68. Enoyl-[acyl-carrier-protein] reductase (NADPH) (n-C6:0), EC 2.3.1.86
   H+ + NADPH + Trans-Hex-2-enoyl-[acyl-carrier protein] -> Hexanoyl-ACP (n-C6:0ACP) + NADP+  (cytosol)
   Genes: WP_067604754.1

69. Enoyl-[acyl-carrier-protein] reductase (NADPH) (n-C4:0), EC 2.3.1.86
   But-2-enoyl-[acyl-carrier protein] + H+ + NADPH -> Butyryl-ACP (n-C4:0ACP) + NADP+  (cytosol)
   Genes: WP_067604754.1

70. D-alanine-D-alanine ligase (reversible), EC 6.3.2.4
   2 D-Alanine + ATP <-> ADP + D-Alanyl-D-alanine + H+ + Phosphate  (cytosol)
   Genes: WP_067601208.1 or WP_067602625.1

71. UDP-N-acetylmuramoyl-L-alanyl-D-glutamyl-meso-2,6-diaminopimeloyl-D-alanyl-D-alanine synthetase, EC 6.3.2.10
   D-Alanyl-D-alanine + ATP + UDP-N-acetylmuramoyl-L-alanyl-D-gamma-glutamyl-meso-2,6-diaminopimelate -> ADP + H+ + Phosphate + UDP-N-acetylmuramoyl-L-alanyl-D-glutamyl-meso-2,6-diaminopimeloyl-D-alanyl-D-alanine  (cytosol)
   Genes: WP_067604364.1

72. Phospho-N-acetylmuramoyl-pentapeptide-transferase (meso-2,6-diaminopimelate), EC 2.7.8.13
   Undecaprenyl phosphate + UDP-N-acetylmuramoyl-L-alanyl-D-glutamyl-meso-2,6-diaminopimeloyl-D-alanyl-D-alanine -> Undecaprenyl-diphospho-N-acetylmuramoyl-L-alanyl-D-glutamyl-meso-2,6-diaminopimeloyl-D-alanyl-D-alanine + UMP  (cytosol)
   Genes: WP_067604366.1

73. UDP-N-acetylglucosamine-N-acetylmuramyl-(pentapeptide)pyrophosphoryl-undecaprenol N-acetylglucosamine transferase, EC 2.4.1.227
   UDP-N-acetyl-D-glucosamine + Undecaprenyl-diphospho-N-acetylmuramoyl-L-alanyl-D-glutamyl-meso-2,6-diaminopimeloyl-D-alanyl-D-alanine -> H+ + Undecaprenyl-diphospho-N-acetylmuramoyl-(N-acetylglucosamine)-L-ala-D-glu-meso-2,6-diaminopimeloyl-D-ala-D-ala + UDP  (cytosol)
   Genes: WP_067604371.1 or WP_067606187.1

74. Fatty-acid-CoA ligase (decanoate transport via vectoral Co-A coupling)
   ATP [cytosol] + CoA [cytosol] + Decanoate (n-C10:0) [periplasm] + H+ [periplasm] -> AMP [cytosol] + Decanoyl-CoA (n-C10:0CoA) [cytosol] + H+ [cytosol] + Diphosphate [cytosol]
   Genes: WP_067598828.1 or WP_067604082.1 or WP_067604760.1 or WP_067607489.1 or WP_067608654.1

75. Fatty-acid-CoA thioesterase (decanoate), EC 3.1.2.2
   Decanoyl-CoA (n-C10:0CoA) + H2O -> CoA + Decanoate (n-C10:0) + H+  (cytosol)
   Genes: WP_067605865.1

76. Fatty-acid-CoA ligase (dodecanoate transport via vectoral Co-A coupling)
   ATP [cytosol] + CoA [cytosol] + Dodecanoate (n-C12:0) [periplasm] + H+ [periplasm] -> AMP [cytosol] + Dodecanoyl-CoA (n-C12:0CoA) [cytosol] + H+ [cytosol] + Diphosphate [cytosol]
   Genes: WP_067598828.1 or WP_067604082.1 or WP_067604760.1 or WP_067607489.1 or WP_067608654.1

77. Fatty-acid-CoA thioesterase (dodecanoate), EC 3.1.2.2
   Dodecanoyl-CoA (n-C12:0CoA) + H2O -> CoA + Dodecanoate (n-C12:0) + H+  (cytosol)
   Genes: WP_067605865.1

78. Fatty-acid-CoA ligase (tetradecanoate transport via vectoral Co-A coupling)
   ATP [cytosol] + CoA [cytosol] + H+ [periplasm] + Tetradecanoate (n-C14:0) [periplasm] -> AMP [cytosol] + H+ [cytosol] + Diphosphate [cytosol] + Tetradecanoyl-CoA (n-C14:0CoA) [cytosol]
   Genes: WP_067598828.1 or WP_067604082.1 or WP_067604760.1 or WP_067607489.1 or WP_067608654.1

79. Fatty-acid-CoA thioesterase (tetradecanoate), EC 3.1.2.2
   H2O + Tetradecanoyl-CoA (n-C14:0CoA) -> CoA + H+ + Tetradecanoate (n-C14:0)  (cytosol)
   Genes: WP_067605865.1

80. Fatty-acid-CoA ligase (tetradecenoate transport via vectoral Co-A coupling)
   ATP [cytosol] + CoA [cytosol] + H+ [periplasm] + Tetradecenoate (n-C14:1) [periplasm] -> AMP [cytosol] + H+ [cytosol] + Diphosphate [cytosol] + Tetradecenoyl-CoA (n-C14:1CoA) [cytosol]
   Genes: WP_067604082.1 or WP_067604760.1 or WP_067607489.1 or WP_067608654.1

81. Fatty-acid-CoA thioesterase (tetradecenoate)
   H2O + Tetradecenoyl-CoA (n-C14:1CoA) -> CoA + H+ + Tetradecenoate (n-C14:1)  (cytosol)
   Genes: WP_067605865.1

82. Fatty-acid-CoA ligase (hexadecanoate transport via vectoral Co-A coupling)
   ATP [cytosol] + CoA [cytosol] + H+ [periplasm] + Hexadecanoate (n-C16:0) [periplasm] -> AMP [cytosol] + H+ [cytosol] + Palmitoyl-CoA (n-C16:0CoA) [cytosol] + Diphosphate [cytosol]
   Genes: WP_067598828.1 or WP_067604082.1 or WP_067604760.1 or WP_067607489.1 or WP_067608654.1

83. Fatty-acid-CoA thioesterase (hexadecanoate), EC 3.1.2.22
   H2O + Palmitoyl-CoA (n-C16:0CoA) -> CoA + H+ + Hexadecanoate (n-C16:0)  (cytosol)
   Genes: WP_067605865.1

84. Fatty-acid-CoA ligase (hexadecenoate transport via vectoral Co-A coupling)
   ATP [cytosol] + CoA [cytosol] + H+ [periplasm] + Hexadecenoate (n-C16:1) [periplasm] -> AMP [cytosol] + H+ [cytosol] + Hexadecenoyl-CoA (n-C16:1CoA) [cytosol] + Diphosphate [cytosol]
   Genes: WP_067604082.1 or WP_067604760.1 or WP_067607489.1 or WP_067608654.1

85. Fatty-acid-CoA thioesterase (hexadecenoate)
   H2O + Hexadecenoyl-CoA (n-C16:1CoA) -> CoA + H+ + Hexadecenoate (n-C16:1)  (cytosol)
   Genes: WP_067605865.1

86. Fatty-acid-CoA ligase (octadecanoate transport via vectoral Co-A coupling)
   ATP [cytosol] + CoA [cytosol] + H+ [periplasm] + Octadecanoate (n-C18:0) [periplasm] -> AMP [cytosol] + H+ [cytosol] + Diphosphate [cytosol] + Stearoyl-CoA (n-C18:0CoA) [cytosol]
   Genes: WP_067604082.1 or WP_067604760.1 or WP_067607489.1 or WP_067608654.1

87. Fatty-acid-CoA thioesterase (octadecanoate), EC 3.1.2.2
   H2O + Stearoyl-CoA (n-C18:0CoA) -> CoA + H+ + Octadecanoate (n-C18:0)  (cytosol)
   Genes: WP_067605865.1

88. Fatty-acid-CoA ligase (octadecenoate transport via vectoral Co-A coupling)
   ATP [cytosol] + CoA [cytosol] + H+ [periplasm] + Octadecenoate (n-C18:1) [periplasm] -> AMP [cytosol] + H+ [cytosol] + Octadecenoyl-CoA (n-C18:1CoA) [cytosol] + Diphosphate [cytosol]
   Genes: WP_067604082.1 or WP_067604760.1 or WP_067607489.1 or WP_067608654.1

89. Fatty-acid-CoA thioesterase (octadecenoate)
   H2O + Octadecenoyl-CoA (n-C18:1CoA) -> CoA + H+ + Octadecenoate (n-C18:1)  (cytosol)
   Genes: WP_067605865.1

90. Fatty-acid-CoA ligase (hexanoate transport via vectoral Co-A coupling)
   ATP [cytosol] + CoA [cytosol] + H+ [periplasm] + Hexanoate (n-C6:0) [periplasm] -> AMP [cytosol] + H+ [cytosol] + Hexanoyl-CoA (n-C6:0CoA) [cytosol] + Diphosphate [cytosol]
   Genes: WP_067598828.1 or WP_067604082.1 or WP_067604760.1 or WP_067607489.1 or WP_067608654.1

91. Fatty-acid-CoA thioesterase (hexanoate)
   H2O + Hexanoyl-CoA (n-C6:0CoA) -> CoA + H+ + Hexanoate (n-C6:0)  (cytosol)
   Genes: WP_067605865.1

92. Fatty-acid-CoA ligase (octanoate transport via vectoral Co-A coupling)
   ATP [cytosol] + CoA [cytosol] + H+ [periplasm] + Octanoate (n-C8:0) [periplasm] -> AMP [cytosol] + H+ [cytosol] + Octanoyl-CoA (n-C8:0CoA) [cytosol] + Diphosphate [cytosol]
   Genes: WP_067598828.1 or WP_067604082.1 or WP_067604760.1 or WP_067607489.1 or WP_067608654.1

93. Fatty-acid-CoA thioesterase (octanoate)
   H2O + Octanoyl-CoA (n-C8:0CoA) -> CoA + H+ + Octanoate (n-C8:0)  (cytosol)
   Genes: WP_067605865.1

94. Glucosamine-1-phosphate N-acetyltransferase, EC 2.3.1.157
   Acetyl-CoA + D-Glucosamine 1-phosphate -> N-Acetyl-D-glucosamine 1-phosphate + CoA + H+  (cytosol)
   Genes: WP_084392826.1

95. UDP-N-acetylglucosamine diphosphorylase, EC 2.7.7.23
   N-Acetyl-D-glucosamine 1-phosphate + H+ + UTP -> Diphosphate + UDP-N-acetyl-D-glucosamine  (cytosol)
   Genes: WP_084392826.1

96. UDP-N-acetylglucosamine 1-carboxyvinyltransferase, EC 2.5.1.7
   Phosphoenolpyruvate + UDP-N-acetyl-D-glucosamine -> Phosphate + UDP-N-acetyl-3-O-(1-carboxyvinyl)-D-glucosamine  (cytosol)
   Genes: WP_067605661.1

97. UDP-N-acetylenolpyruvoylglucosamine reductase, EC 1.3.1.98
   H+ + NADPH + UDP-N-acetyl-3-O-(1-carboxyvinyl)-D-glucosamine -> NADP+ + UDP-N-acetylmuramate  (cytosol)
   Genes: WP_067597714.1

98. UDP-N-acetylmuramoyl-L-alanine synthetase, EC 6.3.2.8
   L-Alanine + ATP + UDP-N-acetylmuramate -> ADP + H+ + Phosphate + UDP-N-acetylmuramoyl-L-alanine  (cytosol)
   Genes: WP_067604372.1

99. UDP-N-acetylmuramoyl-L-alanyl-D-glutamate synthetase, EC 6.3.2.9
   ATP + D-Glutamate + UDP-N-acetylmuramoyl-L-alanine -> ADP + H+ + Phosphate + UDP-N-acetylmuramoyl-L-alanyl-D-glutamate  (cytosol)
   Genes: WP_067604368.1

100. UDP-N-acetylmuramoyl-L-alanyl-D-glutamyl-meso-2,6-diaminopimelate synthetase, EC 6.3.2.13
   Meso-2,6-Diaminoheptanedioate + ATP + UDP-N-acetylmuramoyl-L-alanyl-D-glutamate -> ADP + H+ + Phosphate + UDP-N-acetylmuramoyl-L-alanyl-D-gamma-glutamyl-meso-2,6-diaminopimelate  (cytosol)
   Genes: WP_067600309.1 or WP_067604362.1

101. Alpha-D-glucose cytidylyltransferase, EC 2.7.7.33
   CTP + D-Glucose 1-phosphate + H+ <-> Diphosphate + CDP-glucose  (cytosol)

102. CDP glucose 4 6 dehydratase, EC 4.2.1.45
   CDP-glucose -> H2O + CDP-4-dehydro-6-deoxy-D-glucose  (cytosol)

103. CDP 4 dehydro 6 deoxyglucose reductase
   H+ + NADH + CDP-4-dehydro-6-deoxy-D-glucose -> H2O + NAD+ + CDP-4-dehydro-3-6-dideoxy-D-glucose  (cytosol)

104. CDP abequose synthase
   H+ + NADH + CDP-4-dehydro-3-6-dideoxy-D-glucose -> NAD+ + CDP-abequose  (cytosol)

105. Abequosyl transferase
   CDP-abequose + Undecaprenyl diphosphate galactose-rhamnose-mannose -> CDP + H+ + Undecaprenyl diphosphate galactose-rhamnose-mannose-abequose  (cytosol)

106. O-antigen Acetyl-Transferase
   Acetyl-CoA + Undecaprenyl diphosphate galactose-rhamnose-mannose-abequose -> CoA + Undecaprenyl diphosphate galactose-rhamnose-mannose-abequose-acetyl  (cytosol)

107. Glucose-1-phosphate thymidylyltransferase, EC 2.7.7.24
   DTTP + D-Glucose 1-phosphate + H+ -> DTDPglucose + Diphosphate  (cytosol)
   Genes: WP_067598305.1 or WP_067606961.1

108. DTDPglucose 4,6-dehydratase, EC 4.2.1.46
   DTDPglucose -> DTDP-4-dehydro-6-deoxy-D-glucose + H2O  (cytosol)
   Genes: WP_067598329.1 or WP_067602176.1 or WP_067606966.1

109. DTDP-4-dehydrorhamnose 3,5-epimerase, EC 5.1.3.13
   DTDP-4-dehydro-6-deoxy-D-glucose -> DTDP-4-dehydro-6-deoxy-L-mannose  (cytosol)

110. DTDP-4-dehydrorhamnose reductase, EC 1.1.1.133
   DTDP-4-dehydro-6-deoxy-L-mannose + H+ + NADPH -> DTDP-L-rhamnose + NADP+  (cytosol)

111. Rhamnosyl transferase
   DTDP-L-rhamnose + Undecaprenyl diphosphate galactose -> DTDP + H+ + Undecaprenyl diphosphate galactose-rhamnose  (cytosol)

112. Mannosyl transferase
   GDP-D-mannose + Undecaprenyl diphosphate galactose-rhamnose -> GDP + H+ + Undecaprenyl diphosphate galactose-rhamnose-mannose  (cytosol)

113. UTP-glucose-1-phosphate uridylyltransferase (irreversible), EC 2.7.7.9
   D-Glucose 1-phosphate + H+ + UTP -> Diphosphate + UDPglucose  (cytosol)
   Genes: WP_067600573.1 or WP_067606970.1

114. UDPglucose 6-dehydrogenase, EC 1.1.1.22
   H2O + 2 NAD+ + UDPglucose -> 3 H+ + 2 NADH + UDP-D-glucuronate  (cytosol)
   Genes: WP_067606952.1 or WP_067606995.1

115. GDP-mannose mannosyl hydrolase
   GDP-D-mannose + H2O -> GDP + H+ + D-Mannose  (cytosol)

116. Glutamine-fructose-6-phosphate transaminase, EC 2.6.1.16
   D-Fructose 6-phosphate + L-Glutamine -> D-Glucosamine 6-phosphate + L-Glutamate  (cytosol)
   Genes: WP_067607346.1 or WP_084392353.1

117. Phosphoglucosamine mutase, EC 5.4.2.10
   D-Glucosamine 1-phosphate <-> D-Glucosamine 6-phosphate  (cytosol)

118. Glutamate racemase, EC 5.1.1.3
   D-Glutamate <-> L-Glutamate  (cytosol)
   Genes: WP_084392497.1

119. Myo-inositol 1-phosphatase, EC 3.1.3.25
   H2O + 1D-myo-Inositol 1-phosphate -> Myo-Inositol + Phosphate  (cytosol)
   Genes: WP_067599938.1 or WP_067605428.1 or WP_067605902.1

120. Murein polymerizing transglycosylase
   2 Undecaprenyl-diphospho-N-acetylmuramoyl-(N-acetylglucosamine)-L-ala-D-glu-meso-2,6-diaminopimeloyl-D-ala-D-ala -> 2 H+ + Two linked disacharide pentapeptide murein units (uncrosslinked, middle of chain) + 2 Undecaprenyl diphosphate  (extracellular space)
   Genes: WP_067598439.1

121. Murein crosslinking transpeptidase 1A:(A2pm->D-ala) (periplasm)
   Two linked disacharide pentapeptide murein units (uncrosslinked, middle of chain) -> D-Alanine + Two disacharide linked murein units, pentapeptide crosslinked tetrapeptide (A2pm->D-ala) (middle of chain)  (extracellular space)
   Genes: WP_067598439.1

122. Murein crosslinking transpeptidase 1B:(A2pm->A2pm) (periplasm)
   Two linked disacharide pentapeptide murein units (uncrosslinked, middle of chain) -> D-Alanyl-D-alanine + Two disacharide linked murein units, pentapeptide corsslinked tripeptide (A2pm->A2pm) (middle of chain)  (extracellular space)
   Genes: WP_067598439.1

123. Murein polymerizing transglycosylase 2 (three linked units)
   Two linked disacharide pentapeptide murein units (uncrosslinked, middle of chain) + Undecaprenyl-diphospho-N-acetylmuramoyl-(N-acetylglucosamine)-L-ala-D-glu-meso-2,6-diaminopimeloyl-D-ala-D-ala -> H+ + Three linked disacharide pentapeptide murein units (uncrosslinked, middle of chain) + Undecaprenyl diphosphate  (extracellular space)
   Genes: WP_067598439.1

124. Murein crosslinking transpeptidase 1A:(A2pm->D-ala) (periplasm)
   Three linked disacharide pentapeptide murein units (uncrosslinked, middle of chain) -> 2 D-Alanine + Three disacharide linked murein units (pentapeptide crosslinked tetrapeptide (A2pm->D-ala) tetrapeptide corsslinked tetrapeptide (A2pm->D-ala)) (middle of chain)  (extracellular space)
   Genes: WP_067598439.1

125. Undecaprenyl-diphosphatase
   H2O + Undecaprenyl diphosphate -> H+ + Phosphate + Undecaprenyl phosphate  (cytosol)
   Genes: WP_067608592.1

126. Undecaprenol-phosphate galactosephosphotransferase
   2 H+ + Undecaprenyl phosphate + UDPgalactose -> UMP + Undecaprenyl diphosphate galactose  (cytosol)

Genes: WP_067605528.1, WP_084392198.1, WP_067605457.1, WP_084392854.1, WP_067606578.1, WP_084392378.1, WP_067601208.1, WP_067602625.1, WP_067604754.1, WP_067605865.1, WP_067598828.1, WP_067604082.1, WP_067604760.1, WP_067607489.1, WP_067608654.1, WP_084392826.1, WP_067598305.1, WP_067606961.1, WP_067600573.1, WP_067606970.1, WP_067607346.1, WP_084392353.1, WP_084392497.1, WP_067598439.1, WP_067599938.1, WP_067605428.1, WP_067605902.1, WP_067604366.1, WP_067598329.1, WP_067602176.1, WP_067606966.1, WP_067600309.1, WP_067604362.1, WP_067605661.1, WP_067604371.1, WP_067606187.1, WP_067604368.1, WP_067604372.1, WP_067597714.1, WP_067608592.1, WP_067606952.1, WP_067606995.1, WP_067604364.1